A KEGG organism pathway
Organism: Limosilactobacillus oris (Prokaryotes > Bacteria > Bacilli > Limosilactobacillus)
Genes are placed on KEGG's reference pathway by orthology. The organism may not use every step.

[Reactions]
* 3-Oxohexanoyl-CoA <=> Butanoyl-CoA + Acetyl-CoA. Acetyl-CoA + Butanoyl-CoA <=> CoA + 3-Oxohexanoyl-CoA (R01177, EC 2.3.1.9). Catalysed by acetyl-CoA C-acetyltransferase: AYI71_05155, AYI71_14010.
* Acetoacetyl-CoA <=> Acetyl-CoA. 2 Acetyl-CoA <=> CoA + Acetoacetyl-CoA (R00238, EC 2.3.1.9). Catalysed by acetyl-CoA C-acetyltransferase: AYI71_05155, AYI71_14010.
* Primary alcohol <=> Aldehyde. Primary alcohol + NAD+ <=> Aldehyde + NADH + H+ (R00623, EC 1.1.1.1). Catalysed by acetaldehyde dehydrogenase / alcohol dehydrogenase: AYI71_04465, AYI71_07885; alcohol dehydrogenase, propanol-preferring: AYI71_11130.

The pathway described above: Fatty acid degradation - Limosilactobacillus oris
KEGG pathway lor00071
Class: Metabolism > Lipid metabolism
